One subsystem of EMBL GEMs Rickettsia felis URRWXCal2 URRWXCal2 California 2, a genome-scale metabolic model of Rickettsia felis URRWXCal2 URRWXCal2 California 2: 3 reactions and 2 genes.
The model file names no subsystems; reactions are grouped by the subsystem or pathway that their identifiers have in BiGG, VMH, KEGG or MetaCyc, so a group may be only a fragment of its pathway.

- L-Serine + 5,6,7,8-Tetrahydrofolate ⇌ Glycine + H2O + 5,10-Methylenetetrahydrofolate in the cytosol. Glycine hydroxymethyltransferase, reversible (EC 2.1.2.1), encoded by WP_011271493.1.
- Acetyl-CoA + Glycine ⇌ L-2-Amino-3-oxobutanoate + CoA in the cytosol. Glycine C-acetyltransferase (EC 2.3.1.37), no gene assigned.
- L-Serine → Ammonium + Pyruvate in the cytosol. L-serine deaminase (EC 4.3.1.19), encoded by WP_011271021.1.

Subsystem: Glycine and Serine Metabolism